thio-molybdenum cofactor biosynthesis

Organism: Zea mays Ki11
Source: MaizeGDB_E2P2_Ki11 E2P2 pathway table (computationally predicted pathway/genome database)

Identifier: PWY-5963
Synonyms: molybdenum cofactor (sulfide) biosynthesis
Pathway class: Cofactor, Carrier, and Vitamin Biosynthesis
Linked pathways: MoO2-molybdopterin cofactor -> molybdenum cofactor biosynthesis
Evidence in the reference record: experimental
References: PMID 11553608

Summary (from the reference record of this pathway):
General Background The transition element molybdenum (Mo) has been long known as an essential micronutrient across the kingdoms of plants, animals, fungi and bacteria. However, molybdate itself is catalytically inactive and, with the exception of bacterial nitrogenase, needs to be activated through complexation by a special cofactor. This molybdenum cofactor (moco) consists of a unique tricyclic pterin compound (molybdopterin) containing a Mo-binding and -coordinating dithiolene group. Moco finally binds to diverse apoproteins and confers activity to the resulting holoproteins ubiquitously involved in essential redox reactions in the global C-, N-, and S-cycles [PMID 11848841] [PMID 16307306]. Although molybdenum enzymes are found in all organism kingdoms only four enzymes have been reported in plants so far [PMID 12147719]. However, the importance of those enzymes is highlighted by the fact that unavailability of Mo, hence failure to complement the apoproteins with moco is lethal for the organism. Moco enzymes in plants are subdivided into two classes, assimilatory nitrate reductase (NADH) [PMID 3393528] and sulfite oxidase [PMID 11598126] originating from the dioxo-form of moco and xanthine dehydrogenase [PMID 14726515] and aldehyde oxidase / indole-3-acetaldehyde oxidase / abscisic aldehyde oxidase [PMID 11050171] that require the addition of a terminal inorganic sulfur to the Mo center (sulfo-form of moco) for enzymatic activity. The chemical nature and biosynthesis of moco has been investigated in detail in bacteria, e.g. [PMID 7836363, 8514783, 8514782, 1587808, 14761975]. The group of R.R. Mendel (TU Braunschweig) has considerably contributed to the corresponding research in plants which results have been summarized in several excellent reviews [PMID 16669776, 16784786, 12147719, 16234918, 9421926]. About This Pathway Plant enzymes such as aldehyde oxidase (AO) and xanthine dehydrogenase (XDH) depend on the sulfo-form of molybdenum cofactor (moco). The so called maturation of moco involves the addition of sulfur to the Mo center catalyzed by the moco sulfurase (ABA3) [PMID 11553608, 15561708]. This enzyme again is a two-domain protein that generates an enzyme-bound persulfide intermediate (ABA3-NifS domain) whereas the C-terminal domain is probably involved in recognizing target enzymes and posttranslational activation of ABA3 [PMID 11553608]. However, whether the sulfuration of moco is carried out before or after the insertion into the apoenzyme remains to be investigated.

Reaction steps:
1. MoO2-molybdopterin cofactor + L-cysteine + a reduced two electron carrier => thio-molybdenum cofactor + L-alanine + H2O + an oxidized electron carrier (EC 2.8.1.9; RXN-8351)
   enzyme: molybdenum cofactor sulfurtransferase, encoded by Zm00030ab030590, Zm00030ab037360, Zm00030ab058490, Zm00030ab104640, Zm00030ab104650, Zm00030ab169860, Zm00030ab199670, Zm00030ab274810, Zm00030ab298810, Zm00030ab347710, Zm00030ab392370

Genes (11): Zm00030ab030590, Zm00030ab037360, Zm00030ab058490, Zm00030ab104640, Zm00030ab104650, Zm00030ab169860, Zm00030ab199670, Zm00030ab274810, Zm00030ab298810, Zm00030ab347710, Zm00030ab392370
